One subsystem of Path2Models BMID000000141282, a genome-scale metabolic model of Neosartorya fischeri (strain ATCC 1020 / DSM 3700 / FGSC A1164 / NRRL 181): 12 reactions and 13 genes.
The model assigns no subsystems; reactions are grouped by the KEGG pathway of their KEGG reaction, so a group may be only a fragment of its pathway. Arrows are two-way because the pipeline did not curate directions.

reaction | equation | compartment | EC | gene rule | PMID
R04360 | H(+) + NADPH + O-alkylglycerone phosphate ⇌ NADP(+) + 1-alkyl-sn-glycerol 3-phosphate | intracellular | 1.1.1.101 | NFIA_028830 | -
1-Alkyl-2-acetyl-sn-glycero-3-phosphocholine acetohydrolase | H(+) + 1-alkyl-sn-glycero-3-phosphocholine + acetate ⇌ 1-alkyl-2-acetyl-sn-glycero-3-phosphocholine + H2O | intracellular | 3.1.1.47 | NFIA_058910 or NFIA_051420 | -
Acetyl-CoA:1-alkyl-sn-glycero-3-phosphocholine 2-O-acetyltransferase | 1-alkyl-sn-glycero-3-phosphocholine + acetyl-CoA(4-) ⇌ CoA + 1-alkyl-2-acetyl-sn-glycero-3-phosphocholine | intracellular | 2.3.1.67 | NFIA_051420 or NFIA_058910 | -
Plasmanylcholine 2-acylhydrolase | 1-alkyl-sn-glycero-3-phosphocholine + fatty acid anion ⇌ 2-acyl-1-alkyl-sn-glycero-3-phosphocholine + H2O | intracellular | 3.1.1.4 | NFIA_087160 or NFIA_107730 | -
Acyl-CoA:1-alkyl-sn-glycero-3-phosphocholine O-acyltransferase | 1-alkyl-sn-glycero-3-phosphocholine + acyl-CoA ⇌ CoA + 2-acyl-1-alkyl-sn-glycero-3-phosphocholine | intracellular | 2.3.1.23, 2.3.1.63 | NFIA_087160 or NFIA_107730 | -
1-Alkyl-2-acyl-sn-glycero-3-phosphate phosphohydrolase | H2O + 2-Acyl-1-alkyl-sn-glycero-3-phosphate ⇌ 2 H(+) + phosphate + 1-alkyl-2-acyl-sn-glycerol | intracellular | 3.1.3.4 | NFIA_010810 | -
CDPethanolamine:1-alkyl-2-acylglycerol ethanolaminephosphotransferase | CDP-ethanolamine(1-) + 1-alkyl-2-acyl-sn-glycerol ⇌ CMP + 1-alkyl-2-acyl-sn-glycero-3-phosphoethanolamine | intracellular | 2.7.8.1 | NFIA_070600 | -
Plasmenylethanolamine 2-acylhydrolase | 1-(alk-1-enyl)-sn-glycero-3-phosphoethanolamine + fatty acid anion ⇌ 1-(alk-1-enyl)-2-acyl-sn-glycero-3-phosphoethanolamine + H2O | intracellular | 3.1.1.4 | NFIA_087160 or NFIA_107730 | -
R07384 | H(+) + 1-(alk-1-enyl)-2-acyl-sn-glycero-3-phosphoethanolamine + CMP ⇌ 1-O-(alk-1-enyl)-2-O-acylglycerol + CDP-ethanolamine(1-) | intracellular | 2.7.8.1 | NFIA_070600 or NFIA_002510 or NFIA_007800 or NFIA_025880 | -
Plasmenylethanolamine ethanolamine phosphohydrolase | H(+) + phosphoethanolamine + 1-O-(alk-1-enyl)-2-O-acylglycerol ⇌ 1-(alk-1-enyl)-2-acyl-sn-glycero-3-phosphoethanolamine + H2O | intracellular | 3.1.4.3 | NFIA_002510 or NFIA_007800 or NFIA_025880 or NFIA_070600 | -
R07385 | H(+) + 1-(alk-1-enyl)-2-acyl-sn-glycero-3-phosphoethanolamine + H2O ⇌ ethanolamine + 2-Acyl-1-(1-alkenyl)-sn-glycero-3-phosphate | intracellular | 3.1.4.4 | pldA [NFIA_026830] or pld3 [NFIA_071560] or pld2 [NFIA_091780] | -
Acyl-CoA:1-alkenylglycerophosphoethanolamine O-acyltransferase | CoA + 1-(alk-1-enyl)-2-acyl-sn-glycero-3-phosphoethanolamine ⇌ acyl-CoA + 1-(alk-1-enyl)-sn-glycero-3-phosphoethanolamine | intracellular | 2.3.1.121 | NFIA_087160 or NFIA_107730 | -

Subsystem: Ether lipid metabolism